C5-Branched dibasic acid metabolism - Niabella soli
KEGG pathway nso00660
Organism: Niabella soli (Prokaryotes > Bacteria > Bacteroidota > Niabella)
Derived from the reference map by orthology, which does not show that the pathway is active here.
Class: Metabolism > Carbohydrate metabolism

[Isoleucine biosynthesis, pyruvate => 2-oxobutanoate (module M00535, complete in this genome)]
1. Pyruvate => (R)-2-Methylmalate. Acetyl-CoA + Pyruvate + H2O <=> (R)-2-Methylmalate + CoA (R07399, EC 2.3.3.21). Catalysed by (R)-citramalate synthase: NIASO_00665.
2. (R)-2-Methylmalate <=> 2-Methylmaleate. (R)-2-Methylmalate <=> 2-Methylmaleate + H2O (R03896, EC 4.2.1.35). Catalysed by 3-isopropylmalate/(R)-2-methylmalate dehydratase large subunit: NIASO_00675; 3-isopropylmalate/(R)-2-methylmalate dehydratase small subunit: NIASO_00670.
3. 2-Methylmaleate <=> D-erythro-3-Methylmalate. 2-Methylmaleate + H2O <=> D-erythro-3-Methylmalate (R03898, EC 4.2.1.35). Catalysed by 3-isopropylmalate/(R)-2-methylmalate dehydratase large subunit: NIASO_00675; 3-isopropylmalate/(R)-2-methylmalate dehydratase small subunit: NIASO_00670.
4. D-erythro-3-Methylmalate <=> 2-Oxobutanoate. 2-Oxobutanoate + CO2 + NADH + H+ <=> D-erythro-3-Methylmalate + NAD+ (R00994, EC 1.1.1.85). Catalysed by 3-isopropylmalate dehydrogenase: NIASO_00655, NIASO_19475.

[Further reactions]
- Pyruvate => (S)-2-Acetolactate. (S)-2-Acetolactate + CO2 <=> 2 Pyruvate (R00226, EC 2.2.1.6). Catalysed by acetolactate synthase I/II/III large subunit: NIASO_19460; acetolactate synthase I/III small subunit: NIASO_19450.
- Itaconate <=> Itaconyl-CoA. ATP + Itaconate + CoA <=> ADP + Orthophosphate + Itaconyl-CoA (R02404, EC 6.2.1.5). Catalysed by succinyl-CoA synthetase alpha subunit: NIASO_18450; succinyl-CoA synthetase beta subunit: sucC (NIASO_00210).

[Modules complete in this genome]
- Isoleucine biosynthesis, pyruvate => 2-oxobutanoate (M00535)
